# Cell cycle organisation > mitosis and meiosis > sister chromatid separation > spindle assembly checkpoint machinery > checkpoint protein (RAD17)

Organism: Elaeis guineensis
Source: MapMan bin assignment (PLAZA 5.0)

Genes assigned to this bin (1):
- p5.00_sc00001_p0851

Identifier: 13.3.4.5.8
Parent bin: Cell cycle organisation > mitosis and meiosis > sister chromatid separation > spindle assembly checkpoint machinery
